UMP biosynthesis via salvage pathway in Mycoplasmopsis edwardii

Class: Pyrimidine metabolism. Proteins placed by automatic annotation (unreviewed entries).

Sub-pathway: UMP from uracil
Step 1 of 1: uracil phosphoribosyltransferase (EC 2.4.2.9). Genes: MCYN0673 (NCTC10132_00351, A0A3B0Q251)
  UMP + diphosphate = 5-phospho-alpha-D-ribose 1-diphosphate + uracil [RHEA:13017]
